One subsystem of EMBL GEMs Clostridium tepidum IEH 97212, a genome-scale metabolic model of Clostridium tepidum IEH 97212: 3 reactions and 1 gene.
The model file names no subsystems; reactions are grouped by the subsystem or pathway that their identifiers have in BiGG, VMH, KEGG or MetaCyc, so a group may be only a fragment of its pathway.

1. Aldehyde dehydrogenase  propanal  NAD
   H2O + Nicotinamide adenine dinucleotide + Propanal → 2 H+ + Nicotinamide adenine dinucleotide - reduced + Propionate (n-C3:0)  (cytosol)

2. Salicin 6 phosphate glucohydrolase, EC 3.2.1.86
   H2O + Salicin 6-phosphate → D-Glucose 6-phosphate + 2 Hydroxymethyl phenol  (cytosol)
   Genes: WP_078024149.1

3. D sorbitol dehydrogenase, EC 1.1.99.21
   Flavin adenine dinucleotide oxidized + D-Sorbitol ⇌ Flavin adenine dinucleotide reduced + L Sorbose  (cytosol)

Subsystem: Carbohydrates and related molecules